Protein biosynthesis > translation initiation > Pre-Initiation Complex (PIC) module > eIF2 Met-tRNA binding factor activity > eIF2-GDP recycling complex (eIF2B) > component eIF2B-gamma
Solanum tuberosum, MapMan bin assignment (PLAZA 5.0)

Identifier: 17.4.1.2.3.3
Parent bin: Protein biosynthesis > translation initiation > Pre-Initiation Complex (PIC) module > eIF2 Met-tRNA binding factor activity > eIF2-GDP recycling complex (eIF2B)

Genes assigned to this bin (1):
- LOC102589276 (translation initiation factor eIF-2B subunit gamma)
